Organism: Vaccinium macrocarpon
Source: MapMan bin assignment (PLAZA 5.0)

Genes assigned to this bin (1):
- vmacro19992

MapMan bin: Cytoskeleton organisation > actin and tubulin folding > post-CCT Tubulin folding pathway > TFC tubulin folding cofactors > cofactor (TFC-B)
Identifier: 20.3.3.1.2
Parent bin: Cytoskeleton organisation > actin and tubulin folding > post-CCT Tubulin folding pathway > TFC tubulin folding cofactors
